EMBL GEMs Pseudomonas guineae LMG 24016: Citric Acid Cycle
Organism: Pseudomonas guineae LMG 24016
11 reactions and 18 genes.
The model file names no subsystems; reactions are grouped by the subsystem or pathway that their identifiers have in BiGG, VMH, KEGG or MetaCyc, so a group may be only a fragment of its pathway.

1. Oxoglutarate dehydrogenase (dihydrolipoamide S-succinyltransferase), EC 2.3.1.61
   CoA + S Succinyldihydrolipoamide → Succinyl-CoA + Dihydrolipoamide  (cytosol)
   Genes: WP_090242060.1

2. Succinyl-CoA synthetase (ADP-forming), EC 6.2.1.5
   ATP + CoA + Succinate ⇌ ADP + Phosphate + Succinyl-CoA  (cytosol)
   Genes: WP_090242057.1 and WP_090242058.1

3. Fumarase, EC 4.2.1.2
   Fumarate + H2O ⇌ L-Malate  (cytosol)
   Genes: WP_090242187.1 or WP_090243671.1

4. Malate dehydrogenase (ubiquinone 8 as acceptor)
   L-Malate + Ubiquinone-8 → Oxaloacetate + Ubiquinol-8  (cytosol)
   Genes: WP_090243687.1

5. Citrate synthase, EC 2.3.3.3
   Acetyl-CoA + H2O + Oxaloacetate → Citrate + CoA + H+  (cytosol)
   Genes: WP_090242065.1

6. Aconitase, EC 4.2.1.3
   Citrate ⇌ Isocitrate  (cytosol)
   Genes: WP_090241783.1 or WP_090241902.1

7. Aconitase (half-reaction B, Isocitrate hydro-lyase), EC 4.2.1.3
   Cis-Aconitate + H2O ⇌ Isocitrate  (cytosol)
   Genes: WP_090241783.1 or WP_090241902.1

8. Isocitrate dehydrogenase (NADP), EC 1.1.1.42
   Isocitrate + NADP+ ⇌ 2-Oxoglutarate + CO2 + NADPH  (cytosol)
   Genes: WP_090241966.1 or WP_090241967.1

9. 2-Oxogluterate dehydrogenase, EC 2.3.1.61
   2-Oxoglutarate + CoA + NAD+ → CO2 + NADH + Succinyl-CoA  (cytosol)
   Genes: WP_090242059.1 and WP_090242060.1 and WP_090242061.1

10. Aconitase (half-reaction A, Citrate hydro-lyase), EC 4.2.1.3
   Citrate ⇌ Cis-Aconitate + H2O  (cytosol)
   Genes: WP_090241783.1 or WP_090241902.1

11. Succinate dehydrogenase, EC 1.3.5.1
   FADH2 + Fumarate → FAD + Succinate  (cytosol)
   Genes: WP_090240870.1 or (WP_090242062.1 and WP_090242063.1 and WP_090242064.1 and WP_090242116.1)

Genes: WP_090241783.1, WP_090241902.1, WP_090242060.1, WP_090242059.1, WP_090242061.1, WP_090242065.1, WP_090242187.1, WP_090243671.1, WP_090241966.1, WP_090241967.1, WP_090243687.1, WP_090240870.1, WP_090242062.1, WP_090242063.1, WP_090242064.1, WP_090242116.1, WP_090242057.1, WP_090242058.1